Leucobacter sp. isolate H4 (Dengtongchu/Genome-metabolic-model): Central Metabolism
Organism: Leucobacter sp.
5 reactions and 5 genes.
The model file names no subsystems; reactions are grouped by the subsystem or pathway that their identifiers have in BiGG, VMH, KEGG or MetaCyc, so a group may be only a fragment of its pathway.

1. 1,3-propanediol dehydrogenase, EC 1.1.1.202
   3-Hydroxypropanal + H+ + NADH <-> 1,3-Propanediol + NAD+  (cytosol)
   Genes: XPP27144_1

2. Inositol 2-dehydrogenase, EC 1.1.1.18
   Myo-Inositol + NAD+ -> 2-Inosose + H+ + NADH  (cytosol)
   Genes: XPP27429_1

3. 3-oxoacid CoA-transferase (Succinyl-CoA: acetoacetate), EC 2.8.3.5
   Acetoacetate + Succinyl-CoA <-> Acetoacetyl-CoA + Succinate  (cytosol)
   Genes: XPP27916_1 or (XPP27332_1 and XPP27916_1)

4. Fumarate reductase / succinate dehydrogenase (irreversible) (periplasmic, membrane potential dissipating)
   2 H+ [periplasm] + Menaquinone 8 [cytosol] + Succinate [cytosol] -> Fumarate [cytosol] + 2 H+ [cytosol] + Menaquinol 8 [cytosol]
   Genes: XPP27370_1

5. Vinylacetyl-CoA Delta-isomerase, EC 5.3.3.3
   Vinylacetyl-CoA <-> Crotonoyl-CoA  (cytosol)